# RNA processing > organelle machinery > pre-RNA splicing > plastidial RNA splicing > splicing factor (PDM3)

Organism: Spirodela polyrhiza
Source: MapMan bin assignment (MapMan store resource 545)

Genes assigned to this bin (1):
- spipo31g0013500

Identifier: 16.6.1.1.21
Parent bin: RNA processing > organelle machinery > pre-RNA splicing > plastidial RNA splicing
